Carbohydrate-active enzymes of one genome, by CAZy family (locus or protein name [GenBank protein]).
Glycoside Hydrolases (GH) in 41 proteins; GlycosylTransferases (GT) in 38 proteins; Polysaccharide Lyases (PL) in 2 proteins; Carbohydrate Esterases (CE) in 4 proteins; Auxiliary Activitys (AA) in 1 proteins; Carbohydrate-Binding Modules (CBM) in 8 proteins

GH3 (2): CYL20_24805 [AVE07651.1]; CYL20_25545 [AVE07785.1]
GH8 (1): CYL20_13625 [AVE05535.1]
GH10 (1): CYL20_03335 [AVE03633.1]
GH13 (5): CYL20_02625 (TreS) [AVE03502.1]; CYL20_05495 (TreS) [AVE04022.1]; CYL20_13900 (TreC) [AVE05585.1]; CYL20_02620 [AVE03501.1]; CYL20_05695 [AVE04058.1]
GH15 (1): CYL20_00125 [AVE03035.1]
GH17 (1): CYL20_26570 [AVE07968.1]
GH17+GT2 (1): CYL20_24140 [AVE07524.1]
GH18+CBM12 (1): CYL20_00630 [AVE03127.1]
GH19 (2): CYL20_06005 [AVE04115.1]; CYL20_23860 [AVE07468.1]
GH23 (4): CYL20_13880 [AVE05581.1]; CYL20_11365 [AVE08480.1]; CYL20_25480 [AVE07773.1]; CYL20_26085 [AVE07883.1]
GH23+CBM50+CBM50 (1): CYL20_02045 [AVE03392.1]
GH24 (1): CYL20_11705 [AVE05177.1]
GH33 (1): CYL20_14190 [AVE05641.1]
GH39 (1): CYL20_00075 [AVE03025.1]
GH50 (1): CYL20_24495 [AVE07592.1]
GH68 (1): CYL20_21465 [AVE07018.1]
GH73 (1): CYL20_10520 [AVE04953.1]
GH77 (1): CYL20_05690 (MalQ) [AVE04057.1]
GH102 (1): CYL20_15625 [AVE05912.1]
GH103 (2): CYL20_28080 (MltB) [AVE08248.1]; CYL20_28045 [AVE08241.1]
GH186 (2): CYL20_23960 (MdoD) [AVE07488.1]; CYL20_19735 [AVE08522.1]
GHnc (5): CYL20_00515 [AVE03106.1]; CYL20_04010 [AVE03753.1]; CYL20_06575 [AVE04223.1]; CYL20_12090 [AVE05249.1]; CYL20_28075 [AVE08247.1]
GT2 (9): CYL20_05030 [AVE03933.1]; CYL20_00095 [AVE03029.1]; CYL20_05725 [AVE04064.1]; CYL20_20305 [AVE06796.1]; CYL20_18540 (PgaC) [AVE06467.1]; CYL20_19740 [AVE06688.1]; CYL20_03735 [AVE03701.1]; CYL20_22890 [AVE07285.1]; CYL20_20080 [AVE06751.1]
GT4 (9): CYL20_00080 [AVE03026.1]; CYL20_20280 [AVE06791.1]; CYL20_25955 [AVE07859.1]; CYL20_14510 [AVE05702.1]; CYL20_20240 [AVE06783.1]; CYL20_00065 [AVE03023.1]; CYL20_25960 [AVE08556.1]; CYL20_20300 [AVE06795.1]; CYL20_00070 [AVE03024.1]
GT5 (1): CYL20_05680 [AVE04055.1]
GT9 (2): CYL20_20235 (WaaC) [AVE06782.1]; CYL20_20230 (WaaF) [AVE06781.1]
GT19 (1): CYL20_24255 [AVE07546.1]
GT28 (1): CYL20_22670 (MurG) [AVE07245.1]
GT30 (1): CYL20_20355 [AVE06805.1]
GT35 (1): CYL20_19620 [AVE06666.1]
GT51 (4): CYL20_27235 (MrcB) [AVE08084.1]; CYL20_15940 [AVE05975.1]; CYL20_17580 (PbpC) [AVE06289.1]; CYL20_19940 [AVE06726.1]
GT83 (2): CYL20_08670 [AVE04607.1]; CYL20_05045 [AVE03936.1]
GT104 (1): CYL20_26205 [AVE07904.1]
GT119 (2): CYL20_22665 (FtsW) [AVE07244.1]; CYL20_28085 [AVE08249.1]
GT121 (1): CYL20_20310 [AVE06797.1]
GT122 (1): CYL20_25950 [AVE07858.1]
GTnc (1): CYL20_02550 [AVE03488.1]
PL5 (1): CYL20_22855 [AVE07281.1]
PL7 (1): CYL20_15555 [AVE05898.1]
CE4 (1): CYL20_10070 [AVE04865.1]
CE4+GH153 (1): CYL20_18535 (PgaB) [AVE06466.1]
CE9 (1): CYL20_13845 (NagA) [AVE05574.1]
CE11 (1): CYL20_22700 [AVE07251.1]
AA10 (1): CYL20_02700 [AVE03517.1]
CBM48+GH13 (3): CYL20_05705 (GlgX) [AVE04060.1]; CYL20_05685 (TreZ) [AVE04056.1]; CYL20_02630 [AVE03503.1]
CBM50 (3): CYL20_19225 [AVE06596.1]; CYL20_20485 [AVE06831.1]; CYL20_24340 [AVE07563.1]

This is Pseudomonas palleroniana MAB3.